Pathway: Folate transport and metabolism - Corynebacterium pseudodiphtheriticum
KEGG pathway cpsp04981
Organism: Corynebacterium pseudodiphtheriticum (Prokaryotes > Bacteria > Actinomycetota > Corynebacterium)
Derived from the reference map by orthology, which does not show that the pathway is active here.
Only part of this genome's gene assignments is listed here.
Class: Organismal Systems > Digestive system

Genes:
* L9H27_03365: dihydrofolate reductase [K00287; EC 1.5.1.3]
* L9H27_03370: thymidylate synthase [K00560; EC 2.1.1.45]
* L9H27_03885: serine hydroxymethyltransferase [K00600; EC 2.1.2.1]
* L9H27_03530: 5-formyltetrahydrofolate cyclo-ligase [K01934; EC 6.3.3.2]
